# Benzoate degradation - Aerococcus tenax
KEGG pathway atj00362
Organism: Aerococcus tenax (Prokaryotes > Bacteria > Bacilli > Aerococcus)
Projected from a reference pathway through KEGG orthologs, so not all of it need apply to this organism.
Class: Metabolism > Xenobiotics biodegradation and metabolism

## Reactions
* 2-Hydroxymuconate <=> gamma-Oxalocrotonate (R03966, EC 5.3.2.6). Catalysed by 4-oxalocrotonate tautomerase: DBT50_0001625.
* Glutaryl-CoA => Crotonoyl-CoA. Glutaryl-CoA + Electron-transferring flavoprotein <=> Crotonoyl-CoA + Reduced electron-transferring flavoprotein + CO2 (R02488, EC 1.3.8.6). Catalysed by glutaryl-CoA dehydrogenase: DBT50_0002725.
* (S)-3-Hydroxybutanoyl-CoA => Acetoacetyl-CoA. (S)-3-Hydroxybutanoyl-CoA + NADP+ <=> Acetoacetyl-CoA + NADPH + H+ (R01976, EC 1.1.1.157). Catalysed by 3-hydroxybutyryl-CoA dehydrogenase: DBT50_0002730.
* Acetoacetyl-CoA => Acetyl-CoA. 2 Acetyl-CoA <=> CoA + Acetoacetyl-CoA (R00238, EC 2.3.1.9). Catalysed by acetyl-CoA C-acetyltransferase: DBT50_003645.
